Valine, leucine and isoleucine biosynthesis - Thermococcus sibiricus
KEGG pathway tsi00290
Organism: Thermococcus sibiricus (Prokaryotes > Archaea > Methanobacteriota > Thermococcus)
The steps and any description are KEGG's general ones. This genome's genes are matched to them by orthology.
Class: Metabolism > Amino acid metabolism

[Reactions]
L-Threonine => 2-Oxobutanoate. L-Threonine <=> 2-Oxobutanoate + Ammonia (R00996, EC 4.3.1.19). Catalysed by threonine dehydratase: TSIB_0893.
3-Methyl-2-oxobutanoic acid <=> L-Valine. L-Valine + Pyruvate <=> 3-Methyl-2-oxobutanoic acid + L-Alanine (R01215, EC 2.6.1.66). Catalysed by alanine-synthesizing transaminase: TSIB_1433.

[Compounds on the reference map, across all species]
Pyruvate; Acetyl-CoA; 2-Oxobutanoate; L-Leucine; 3-Methyl-2-oxobutanoic acid; L-Valine; L-Threonine; 4-Methyl-2-oxopentanoate; L-Isoleucine; (S)-3-Methyl-2-oxopentanoic acid; 2-Methylmaleate; alpha-Isopropylmalate; (R)-2-Methylmalate; 2-Isopropylmaleate; 3-Hydroxy-3-methyl-2-oxobutanoic acid; (2S)-2-Isopropyl-3-oxosuccinate; (R)-2,3-Dihydroxy-3-methylbutanoate; (2R,3S)-3-Isopropylmalate; (S)-2-Aceto-2-hydroxybutanoate; (R)-2,3-Dihydroxy-3-methylpentanoate; (S)-2-Acetolactate; D-erythro-3-Methylmalate; (R)-3-Hydroxy-3-methyl-2-oxopentanoate

[Related pathways]
Glycine, serine and threonine metabolism; Valine, leucine and isoleucine degradation; Pyruvate metabolism
